# Lysine biosynthesis - Corynebacterium accolens
KEGG pathway cacc00300
Organism: Corynebacterium accolens (Prokaryotes > Bacteria > Actinomycetota > Corynebacterium)
The steps and any description are KEGG's general ones. This genome's genes are matched to them by orthology.
Class: Metabolism > Amino acid metabolism

Lysine biosynthesis, succinyl-DAP pathway, aspartate => lysine (module M00016, complete in this genome):
(1) L-Aspartate => 4-Phospho-L-aspartate. ATP + L-Aspartate <=> ADP + 4-Phospho-L-aspartate (R00480, EC 2.7.2.4). Catalysed by aspartate kinase: lysC (CACC_01070).
(2) 4-Phospho-L-aspartate => L-Aspartate 4-semialdehyde. L-Aspartate 4-semialdehyde + Orthophosphate + NADP+ <=> 4-Phospho-L-aspartate + NADPH + H+ (R02291, EC 1.2.1.11). Catalysed by aspartate-semialdehyde dehydrogenase: asd (CACC_01075).
(3) L-Aspartate 4-semialdehyde => (2S,4S)-4-Hydroxy-2,3,4,5-tetrahydrodipicolinate. L-Aspartate 4-semialdehyde + Pyruvate <=> (2S,4S)-4-Hydroxy-2,3,4,5-tetrahydrodipicolinate + H2O (R10147, EC 4.3.3.7). Catalysed by 4-hydroxy-tetrahydrodipicolinate synthase: dapA1 (CACC_07495), dapA2 (CACC_10930).
(4) (2S,4S)-4-Hydroxy-2,3,4,5-tetrahydrodipicolinate => 2,3,4,5-Tetrahydrodipicolinate. 2,3,4,5-Tetrahydrodipicolinate + NAD+ + H2O <=> (2S,4S)-4-Hydroxy-2,3,4,5-tetrahydrodipicolinate + NADH + H+ (R04198, EC 1.17.1.8). Catalysed by 4-hydroxy-tetrahydrodipicolinate reductase: dapB (CACC_07505). Alternatively: 2,3,4,5-Tetrahydrodipicolinate + NADP+ + H2O <=> (2S,4S)-4-Hydroxy-2,3,4,5-tetrahydrodipicolinate + NADPH + H+ (R04199, EC 1.17.1.8). Catalysed by 4-hydroxy-tetrahydrodipicolinate reductase: dapB.
(5) 2,3,4,5-Tetrahydrodipicolinate => N-Succinyl-2-L-amino-6-oxoheptanedioate. Succinyl-CoA + 2,3,4,5-Tetrahydrodipicolinate + H2O <=> CoA + N-Succinyl-2-L-amino-6-oxoheptanedioate (R04365, EC 2.3.1.117). Catalysed by 2,3,4,5-tetrahydropyridine-2,6-dicarboxylate N-succinyltransferase: dapD (CACC_04885).
(6) N-Succinyl-2-L-amino-6-oxoheptanedioate <=> N-Succinyl-LL-2,6-diaminoheptanedioate. N-Succinyl-LL-2,6-diaminoheptanedioate + 2-Oxoglutarate <=> N-Succinyl-2-L-amino-6-oxoheptanedioate + L-Glutamate (R04475, EC 2.6.1.17). Catalysed by acetylornithine/N-succinyldiaminopimelate aminotransferase: argD (CACC_05935).
(7) N-Succinyl-LL-2,6-diaminoheptanedioate => LL-2,6-Diaminoheptanedioate. N-Succinyl-LL-2,6-diaminoheptanedioate + H2O <=> Succinate + LL-2,6-Diaminoheptanedioate (R02734, EC 3.5.1.18). Catalysed by succinyl-diaminopimelate desuccinylase: dapE2 (CACC_04895).
(8) LL-2,6-Diaminoheptanedioate <=> meso-2,6-Diaminoheptanedioate (R02735, EC 5.1.1.7). Catalysed by diaminopimelate epimerase: dapF (CACC_07385).
(9) meso-2,6-Diaminoheptanedioate => L-Lysine. meso-2,6-Diaminoheptanedioate <=> L-Lysine + CO2 (R00451, EC 4.1.1.20). Catalysed by diaminopimelate decarboxylase: lysA (CACC_05165).

Further reactions:
* meso-2,6-Diaminoheptanedioate => UDP-N-acetylmuramoyl-L-alanyl-gamma-D-glutamyl-meso-2,6-diaminopimelate. ATP + UDP-N-acetylmuramoyl-L-alanyl-D-glutamate + meso-2,6-Diaminoheptanedioate <=> ADP + Orthophosphate + UDP-N-acetylmuramoyl-L-alanyl-gamma-D-glutamyl-meso-2,6-diaminopimelate (R02788, EC 6.3.2.13). Catalysed by UDP-N-acetylmuramoyl-L-alanyl-D-glutamate--2,6-diaminopimelate ligase: murE (CACC_08225).
* UDP-N-acetylmuramoyl-L-alanyl-gamma-D-glutamyl-meso-2,6-diaminopimelate => UDP-N-acetylmuramoyl-L-alanyl-D-glutamyl-6-carboxy-L-lysyl-D-alanyl-D-alanine. ATP + UDP-N-acetylmuramoyl-L-alanyl-gamma-D-glutamyl-meso-2,6-diaminopimelate + D-Alanyl-D-alanine <=> ADP + Orthophosphate + UDP-N-acetylmuramoyl-L-alanyl-D-glutamyl-6-carboxy-L-lysyl-D-alanyl-D-alanine (R04617, EC 6.3.2.10). Catalysed by UDP-N-acetylmuramoyl-tripeptide--D-alanyl-D-alanine ligase: murF (CACC_08220).
* L-Homoserine <=> L-Aspartate 4-semialdehyde. L-Homoserine + NAD+ <=> L-Aspartate 4-semialdehyde + NADH + H+ (R01773, EC 1.1.1.3). Catalysed by homoserine dehydrogenase: hom (CACC_05170).
* L-Homoserine <=> L-Aspartate 4-semialdehyde. L-Homoserine + NADP+ <=> L-Aspartate 4-semialdehyde + NADPH + H+ (R01775, EC 1.1.1.3). Catalysed by homoserine dehydrogenase: hom.

Modules complete in this genome:
* Lysine biosynthesis, succinyl-DAP pathway, aspartate => lysine (M00016)
